Coenzyme A biosynthesis in Microlunatus kandeliicorticis

Class: Cofactor biosynthesis. Proteins placed by automatic annotation (unreviewed entries).

Sub-pathway: CoA from (R)-pantothenate
Step 1 of 5: pantothenate kinase (EC 2.7.1.33). Genes: coaA (FHX74_000771, A0A7W3IQ40)
  (R)-pantothenate + ATP = (R)-4'-phosphopantothenate + ADP + H(+) [RHEA:16373]
Step 3 of 5: phosphopantothenoylcysteine decarboxylase (EC 4.1.1.36); phosphopantothenate--cysteine ligase (CTP) (EC 6.3.2.5). Genes: coaBC (FHX74_002713, A0A7W3ITW5)
  N-[(R)-4-phosphopantothenoyl]-L-cysteine + H(+) = (R)-4'-phosphopantetheine + CO2 [RHEA:16793]
  (R)-4'-phosphopantothenate + L-cysteine + CTP = N-[(R)-4-phosphopantothenoyl]-L-cysteine + CMP + diphosphate + H(+) [RHEA:19397]
Step 4 of 5: pantetheine-phosphate adenylyltransferase (EC 2.7.7.3). Genes: coaD (FHX74_003950, A0A7W3IW14)
  (R)-4'-phosphopantetheine + ATP + H(+) = 3'-dephospho-CoA + diphosphate [RHEA:19801]
Step 5 of 5: dephospho-CoA kinase (EC 2.7.1.24). Genes: coaE (FHX74_001903, A0A7W3IS81)
  3'-dephospho-CoA + ATP = ADP + CoA + H(+) [RHEA:18245]
